One subsystem of EMBL GEMs Lactobacillus odoratitofui DSM 19909 JCM 15043, a genome-scale metabolic model of Lactobacillus odoratitofui DSM 19909 JCM 15043: 3 reactions.
The model file names no subsystems; reactions are grouped by the subsystem or pathway that their identifiers have in BiGG, VMH, KEGG or MetaCyc, so a group may be only a fragment of its pathway.

1. FAO10
   ATP + 9 CoA + 7 FAD + 8 H2O + 8 NAD+ + Octadecenoate (n-C18:1) → 9 Acetyl-CoA + AMP + 7 FADH2 + 8 H+ + 8 NADH + Diphosphate  (cytosol)

2. FAS200
   3 H+ + Malonyl-CoA + 2 NADPH + Octadecanoate (n-C18:0) → CO2 + CoA + H2O + 2 NADP+ + Arachidic acid  (cytosol)

3. PLCD
   H2O + Phosphatidyl 1D myo inositol → 1,2-Diacyl-sn-glycerol (dihexadecanoyl, n-C16:0) + H+ + 1D-myo-Inositol 1-phosphate  (cytosol)

Subsystem: Fatty Acid Metabolism